Clusters of the STRING functional association network
Organism: Kuraishia capsulata CBS 1993

EMC complex: W6MHJ9_9ASCO, W6MIQ2_9ASCO, W6MJW4_9ASCO, W6MVB8_9ASCO, W6MY21_9ASCO
Endoplasmic reticulum tubular network organization, and TB2/DP1, HVA22 family: W6MGE3_9ASCO, W6MIS0_9ASCO, SEY1, W6MJH3_9ASCO, W6MM35_9ASCO, W6MMT6_9ASCO, W6MQ75_9ASCO, W6MR80_9ASCO, W6MRH4_9ASCO, W6MW63_9ASCO
TB2/DP1, HVA22 family, and Endoplasmic reticulum tubular network organization: SEY1, W6MMT6_9ASCO, W6MR80_9ASCO, W6MRH4_9ASCO, W6MW63_9ASCO
Mixed, incl. Phospholipid transfer activity, and Proton-transporting ATP synthase complex assembly: W6MF83_9ASCO, W6MFT7_9ASCO, W6MG06_9ASCO, W6MG35_9ASCO, W6MGF4_9ASCO, W6MHA1_9ASCO, W6MHJ6_9ASCO, W6MI09_9ASCO, W6MIY8_9ASCO, W6MJF2_9ASCO, W6ML69_9ASCO, W6MLC7_9ASCO, W6MM79_9ASCO, W6MM81_9ASCO, W6MM83_9ASCO, W6MMD8_9ASCO, W6MNF4_9ASCO, W6MPE6_9ASCO, W6MPZ3_9ASCO, W6MQK3_9ASCO, W6MQV9_9ASCO, W6MR44_9ASCO, W6MRQ9_9ASCO, W6MRT3_9ASCO, W6MS09_9ASCO, W6MS30_9ASCO, W6MSB0_9ASCO, W6MSK1_9ASCO, W6MT09_9ASCO, W6MTN9_9ASCO, W6MTY0_9ASCO, W6MUH7_9ASCO, W6MUJ5_9ASCO, W6MUN0_9ASCO, W6MVB7_9ASCO, W6MWA6_9ASCO
Mixed, incl. Proton-transporting ATP synthase complex assembly, and Magnesium ion transport: W6MF83_9ASCO, W6MFT7_9ASCO, W6MG35_9ASCO, W6MGF4_9ASCO, W6MHA1_9ASCO, W6MHJ6_9ASCO, W6MIY8_9ASCO, W6ML69_9ASCO, W6MLC7_9ASCO, W6MM79_9ASCO, W6MM81_9ASCO, W6MM83_9ASCO, W6MMD8_9ASCO, W6MNF4_9ASCO, W6MPZ3_9ASCO, W6MQK3_9ASCO, W6MQV9_9ASCO, W6MR44_9ASCO, W6MRQ9_9ASCO, W6MS30_9ASCO, W6MT09_9ASCO, W6MTN9_9ASCO, W6MTY0_9ASCO, W6MUJ5_9ASCO, W6MUN0_9ASCO, W6MVB7_9ASCO, W6MWA6_9ASCO
Mixed, incl. Magnesium ion transport, and PRELI/MSF1 domain: W6MF83_9ASCO, W6MHJ6_9ASCO, W6MIY8_9ASCO, W6ML69_9ASCO, W6MM83_9ASCO, W6MNF4_9ASCO, W6MPZ3_9ASCO, W6MQV9_9ASCO, W6MRQ9_9ASCO, W6MS30_9ASCO, W6MUJ5_9ASCO, W6MUN0_9ASCO, W6MWA6_9ASCO
PRELI/MSF1 domain, and CDP-diacylglycerol metabolic process: W6MNF4_9ASCO, W6MPZ3_9ASCO, W6MQV9_9ASCO, W6MRQ9_9ASCO, W6MS30_9ASCO
CorA, transmembrane region, and Magnesium transporter MRS2-like: W6MF83_9ASCO, W6MHJ6_9ASCO, W6MIY8_9ASCO, W6ML69_9ASCO, W6MUN0_9ASCO
Mixed, incl. Proton-transporting ATP synthase complex assembly, and Cbp3p-Cbp6 complex: W6MFT7_9ASCO, W6MG35_9ASCO, W6MGF4_9ASCO, W6MLC7_9ASCO, W6MM79_9ASCO, W6MM81_9ASCO, W6MMD8_9ASCO, W6MQK3_9ASCO, W6MR44_9ASCO, W6MT09_9ASCO, W6MTN9_9ASCO, W6MTY0_9ASCO, W6MVB7_9ASCO
Proton-transporting ATP synthase complex assembly: W6MFT7_9ASCO, W6MGF4_9ASCO, W6MMD8_9ASCO, W6MT09_9ASCO, W6MTN9_9ASCO
LETM1/MDM38-like, and CRAL/TRIO, N-terminal domain: W6MG06_9ASCO, W6MJF2_9ASCO, W6MPE6_9ASCO, W6MSB0_9ASCO, W6MUH7_9ASCO
VASt domain, and Regulation of mitochondrial fission: W6MFL4_9ASCO, W6MFX8_9ASCO, W6MIP2_9ASCO, W6MQ17_9ASCO, W6MRI1_9ASCO
Mixed, incl. TLDc domain, and Brl1/Brr6 domain: W6MFN8_9ASCO, W6MHI7_9ASCO, W6MP97_9ASCO, W6MR89_9ASCO, W6MRH1_9ASCO, W6MSC5_9ASCO, W6MUD1_9ASCO
Dipeptidase, and Protein hydroxylation: W6MF74_9ASCO, W6MHF6_9ASCO, W6MJP8_9ASCO, W6MK79_9ASCO, W6MLG6_9ASCO
Ion channel regulatory protein UNC-93, and Mitochondrial carrier protein: W6MFY1_9ASCO, W6MGM6_9ASCO, W6MGN7_9ASCO, W6MGV0_9ASCO, W6MH61_9ASCO, W6MHH3_9ASCO, W6MHV7_9ASCO, W6MHX3_9ASCO, W6MHY0_9ASCO, W6MI02_9ASCO, W6MI46_9ASCO, W6MIV7_9ASCO, W6MJ58_9ASCO, W6MJ79_9ASCO, W6MJC7_9ASCO, W6MJN0_9ASCO, W6MK49_9ASCO, W6MK54_9ASCO, W6MKE6_9ASCO, W6MMR0_9ASCO, W6MMV5_9ASCO, W6MN10_9ASCO, W6MN59_9ASCO, W6MP28_9ASCO, W6MP33_9ASCO, W6MQ19_9ASCO, W6MRB3_9ASCO, W6MRR8_9ASCO, W6MUI3_9ASCO, W6MVC6_9ASCO, W6MWE8_9ASCO, W6MWZ9_9ASCO, W6MX70_9ASCO
Mixed, incl. Mitochondrial carrier protein, and AFG1-like ATPase: W6MFY1_9ASCO, W6MGN7_9ASCO, W6MH61_9ASCO, W6MHH3_9ASCO, W6MHX3_9ASCO, W6MHY0_9ASCO, W6MI02_9ASCO, W6MI46_9ASCO, W6MJ79_9ASCO, W6MJN0_9ASCO, W6MK49_9ASCO, W6MKE6_9ASCO, W6MP28_9ASCO, W6MRB3_9ASCO, W6MRR8_9ASCO, W6MUI3_9ASCO, W6MVC6_9ASCO, W6MWE8_9ASCO, W6MX70_9ASCO
Citrate transport, and Purine-containing compound transmembrane transport: W6MH61_9ASCO, W6MHY0_9ASCO, W6MI02_9ASCO, W6MJN0_9ASCO, W6MK49_9ASCO, W6MUI3_9ASCO, W6MVC6_9ASCO, W6MWE8_9ASCO
AFG1-like ATPase, and NAD transport: W6MGN7_9ASCO, W6MI46_9ASCO, W6MKE6_9ASCO, W6MRB3_9ASCO, W6MRR8_9ASCO
Protein sumoylation: W6MFP5_9ASCO, W6MIP5_9ASCO, W6MLA6_9ASCO, W6MT56_9ASCO, W6MVU8_9ASCO
Ion channel regulatory protein UNC-93, and C4-dicarboxylate transmembrane transporter activity: W6MGM6_9ASCO, W6MGV0_9ASCO, W6MHV7_9ASCO, W6MIV7_9ASCO, W6MJ58_9ASCO, W6MJC7_9ASCO, W6MK54_9ASCO, W6MMR0_9ASCO, W6MN10_9ASCO, W6MP33_9ASCO, W6MQ19_9ASCO, W6MWZ9_9ASCO
Ion channel regulatory protein, UNC-93, and Ion channel regulatory protein UNC-93: W6MGV0_9ASCO, W6MJ58_9ASCO, W6MN10_9ASCO, W6MP33_9ASCO, W6MWZ9_9ASCO
Ion channel regulatory protein UNC-93, and C4-dicarboxylate transmembrane transporter activity: W6MHV7_9ASCO, W6MIV7_9ASCO, W6MJC7_9ASCO, W6MK54_9ASCO, W6MQ19_9ASCO
Mixed, incl. Nonaspanin (TM9SF), and Magnesium transporter NIPA: W6MH56_9ASCO, W6MHM2_9ASCO, W6MII9_9ASCO, W6MJN2_9ASCO, W6MJY9_9ASCO, W6ML97_9ASCO, W6MM17_9ASCO, W6MMK1_9ASCO, W6MPB2_9ASCO, W6MQ67_9ASCO, W6MRA3_9ASCO, W6MSF3_9ASCO, W6MTY4_9ASCO, W6MV13_9ASCO, W6MVJ1_9ASCO
Mixed, incl. Nonaspanin (TM9SF), and Nodulin-like: W6MII9_9ASCO, W6MJN2_9ASCO, W6MM17_9ASCO, W6MMK1_9ASCO, W6MQ67_9ASCO, W6MRA3_9ASCO, W6MV13_9ASCO, W6MVJ1_9ASCO
Mixed, incl. Metallocarboxypeptidase activity, and Ribosomal small subunit export from nucleus: W6MJM4_9ASCO, W6ML06_9ASCO, W6MMN5_9ASCO, W6MQK8_9ASCO, W6MTK1_9ASCO
Mixed, incl. Phytanoyl-CoA dioxygenase-like, and Cyclic nucleotide-binding, conserved site: W6MF12_9ASCO, W6MHU2_9ASCO, W6MJ50_9ASCO, W6MJ83_9ASCO, W6MN42_9ASCO, W6MPU6_9ASCO, W6MQ36_9ASCO, W6MS39_9ASCO, W6MTZ6_9ASCO, W6MWV6_9ASCO, W6MXF9_9ASCO
Mixed, incl. Phytanoyl-CoA dioxygenase-like, and Outer mitochondrial membrane organization: W6MN42_9ASCO, W6MPU6_9ASCO, W6MQ36_9ASCO, W6MS39_9ASCO, W6MTZ6_9ASCO, W6MWV6_9ASCO
Mixed, incl. glycerol-3-phosphate transmembrane transport, and PQ loop repeat: W6MG75_9ASCO, W6MIX2_9ASCO, W6MJB5_9ASCO, W6MK15_9ASCO, W6MKL2_9ASCO, W6MLB3_9ASCO, W6MLN6_9ASCO, W6MPD2_9ASCO, W6MPG7_9ASCO, W6MQA7_9ASCO, W6MR38_9ASCO, W6MRZ9_9ASCO, W6MT89_9ASCO, W6MTE6_9ASCO, W6MTM6_9ASCO, W6MUE0_9ASCO, W6MW17_9ASCO, W6MXC4_9ASCO
Mixed, incl. glycerol-3-phosphate transmembrane transport, and Membrane transport protein: W6MG75_9ASCO, W6MIX2_9ASCO, W6MJB5_9ASCO, W6MK15_9ASCO, W6MPD2_9ASCO, W6MPG7_9ASCO, W6MQA7_9ASCO, W6MRZ9_9ASCO, W6MTM6_9ASCO, W6MXC4_9ASCO
Citrate transporter, and Phosphate permease: W6MG75_9ASCO, W6MK15_9ASCO, W6MQA7_9ASCO, W6MTM6_9ASCO, W6MXC4_9ASCO
NEDD8 activating enzyme activity, and Protein desumoylation: W6MFZ4_9ASCO, W6MIE3_9ASCO, W6MJ80_9ASCO, W6ML08_9ASCO, W6MRH7_9ASCO
EXS family, and L-cystine transport: W6MKL2_9ASCO, W6MLN6_9ASCO, W6MT89_9ASCO, W6MTE6_9ASCO, W6MUE0_9ASCO, W6MW17_9ASCO
Mixed, incl. Tripartite DENN domain, and Tyrosine catabolic process: W6MN23_9ASCO, W6MP37_9ASCO, W6MQR7_9ASCO, W6MTA7_9ASCO, W6MTE7_9ASCO, W6MVU0_9ASCO
Mixed, incl. FAS1 domain, and Mitochondrial transcription: W6MJ88_9ASCO, W6MMD0_9ASCO, W6MUD5_9ASCO, W6MV12_9ASCO, W6MXC5_9ASCO
Protein of unknown function DUF4112, and Protein kinase domain: W6MQT3_9ASCO, W6MTS0_9ASCO, W6MTW8_9ASCO, W6MUR3_9ASCO, W6MV73_9ASCO
Mixed, incl. RMND1/Sif2-Sif3/Mrx10, DUF155, and HTH CenpB-type DNA-binding domain: W6MF18_9ASCO, W6MFG5_9ASCO, W6ML94_9ASCO, W6MLE8_9ASCO, W6MMW1_9ASCO, W6MPX2_9ASCO, W6MQX6_9ASCO, W6MRI7_9ASCO, W6MTK3_9ASCO, W6MWU2_9ASCO, W6MXV7_9ASCO
RMND1/Sif2-Sif3/Mrx10, DUF155, and Sporulation resulting in formation of a cellular spore: W6ML94_9ASCO, W6MLE8_9ASCO, W6MMW1_9ASCO, W6MQX6_9ASCO, W6MRI7_9ASCO, W6MXV7_9ASCO
HTH CenpB-type DNA-binding domain, and Histidine phosphatase superfamily: W6MF18_9ASCO, W6MFG5_9ASCO, W6MPX2_9ASCO, W6MTK3_9ASCO, W6MWU2_9ASCO
Uncharacterized: W6MFZ3_9ASCO, W6MNK4_9ASCO, W6MPK3_9ASCO, W6MQ39_9ASCO, W6MR67_9ASCO, W6MW83_9ASCO
Neddylation, and SCF-dependent proteasomal ubiquitin-dependent protein catabolic process: W6MF53_9ASCO, W6MFK2_9ASCO, W6MGI1_9ASCO, W6MGY9_9ASCO, W6MHI2_9ASCO, W6MI10_9ASCO, W6MI82_9ASCO, W6MI83_9ASCO, W6MK36_9ASCO, W6ML50_9ASCO, W6MLC1_9ASCO, W6MM12_9ASCO, W6MN29_9ASCO, W6MNL6_9ASCO, W6MNL8_9ASCO, W6MP92_9ASCO, W6MQA6_9ASCO, W6MQX0_9ASCO, W6MS64_9ASCO, W6MS85_9ASCO, W6MSD3_9ASCO, W6MSF4_9ASCO, W6MSV0_9ASCO, W6MT58_9ASCO, W6MTV4_9ASCO, W6MUA4_9ASCO, W6MWA1_9ASCO, W6MXG0_9ASCO
